KBase model GCF_000941075.1: Thiamine metabolism
Organism: Mesomycoplasma dispar
4 reactions.
The model file names no subsystems; reactions are grouped by the subsystem or pathway that their identifiers have in BiGG, VMH, KEGG or MetaCyc, so a group may be only a fragment of its pathway.

- ADP + H+ + 4-Methyl-5--2-phosphoethyl-thiazole => ATP + 4-Methyl-5--2-hydroxyethyl-thiazole in the cytosol. ATP:4-methyl-5-(2-hydroxyethyl)-thiazole 2-phosphotransferase (EC 2.7.1.50), no gene assigned.
- H+ + Toxopyrimidine + 4-Methyl-5--2-hydroxyethyl-thiazole => H2O + Thiamin in the cytosol. Thiamin hydrolase (EC 3.5.99.2), no gene assigned.
- 2 Phosphate + 2 H+ + Thiamin => 2 H2O + TPP in the cytosol. thiamin diphosphatase, extracellular, no gene assigned.
- Pyruvate + H+ + Glyceraldehyde3-phosphate => CO2 + 1-deoxy-D-xylulose5-phosphate in the cytosol. 1-Deoxy-D-xylulose-5-phosphate pyruvate-lyase (carboxylating) (EC 2.2.1.7), no gene assigned.